MapMan bin: Protein translocation > peroxisome > importomer translocation system > cargo-receptor docking complex > component Pex14
Species: Arabidopsis thaliana
Database: MapMan bin assignment (PLAZA 5.0)
Identifier: 23.4.1.2.2
Parent bin: Protein translocation > peroxisome > importomer translocation system > cargo-receptor docking complex

Genes assigned to this bin (1):
- PEX14 (peroxin 14)
